Urea cycle in Jhaorihella thermophila

Class: Nitrogen metabolism. Proteins placed by automatic annotation (unreviewed entries).

Sub-pathway: L-ornithine and urea from L-arginine
Step 1 of 1: arginase (EC 3.5.3.1). Genes: SAMN05421751_107123 (A0A1H5W7G1)
  L-arginine + H2O = urea + L-ornithine [RHEA:20569]
